Organism: Homo sapiens
Category: Metabolic

Summary
Dodec-3-enedioylcarnitine is an acylcarnitine. The general role of acylcarnitines is to transport acyl-groups, organic acids and fatty acids, from the cytoplasm into the mitochondria so that they can be broken down to produce energy. As part of this process, dodec-3-enedioic acid is first transported into the cell via the long-chain fatty acid transport protein 1 (FATP1). Once inside the cell it undergoes a reaction to form an acyl-CoA derivative called dodec-3-enedioyl-CoA. This reaction is facilitated by the long-chain fatty-acid CoA ligase 1 protein, which adds a CoA moiety to appropriate acyl groups. Many acyl-CoA groups will then further react with other zwitterionic compounds such as carnitine (to form acylcarnitines) and amino acids (to form acyl amides). The carnitine needed to form acylcarnitines inside the cell is transported into the cell by the organic cation/carnitine transporter 2. In forming an acylcarnitine derivative, dodec-3-enedioyl-CoA reacts with L-carnitine to form dodec-3-enedioylcarnitine. This reaction is catalyzed by carnitine O-palmitoyltransferase. This enzyme resides in the mitochondrial outer membrane. While this reaction takes place, the dodec-3-enedioylcarnitine is moved into the mitochondrial intermembrane space. Following the reaction, the newly synthesized acylcarnitine is transported into the mitochondrial matrix by a mitochondrial carnitine/acylcarnitine carrier protein found in the mitochondrial inner membrane. Once in the matrix, dodec-3-enedioylcarnitine can react with the carnitine O-palmitoyltransferase 2 enzyme found in the mitochondrial inner membrane to once again form dodec-3-enedioyl-CoA and L-carnitine. Dodec-3-enedioyl-CoA then enters into the mitochondrial beta-oxidation pathway to form aceytl-CoA. Acetyl-CoA can go on to enter the TCA cycle, or it can react with L-carnitine to form L-acetylcarnitine in a reaction catalyzed by Carnitine O-acetyltransferase. This reaction can occur in both directions, and L-acetylcarnitine and CoA can react to form acetyl-CoA and L-carnitine in certain circumstances. Finally, acetyl-CoA in the cytosol can be catalyzed by acetyl-CoA carboxylase 1 to form malonyl-CoA, which inhibits the action of carnitine O-palmitoyltransferase 1, thereby preventing dodec-3-enedioylcarnitine from forming and thereby preventing it from being transported into the mitochondria.

Reactions among these elements
1. Malonyl-CoA => Acetyl-CoA + Carbon dioxide; catalysed by Malonyl-CoA decarboxylase, mitochondrial (MLYCD)
2. Acetyl-CoA + L-Carnitine <=> L-Acetylcarnitine + Coenzyme A; catalysed by Carnitine O-acetyltransferase (CRAT)
3. L-Acetylcarnitine + L-Carnitine => Acetyl-CoA + Coenzyme A; catalysed by Carnitine O-acetyltransferase (CRAT)
4. Acetyl-CoA => Malonyl-CoA; catalysed by Acetyl-CoA carboxylase 1 (ACACA)

Proteins
Carnitine O-palmitoyltransferase 1, liver isoform (CPT1A, P50416); Long-chain fatty acid transport protein 1 (SLC27A1, Q6PCB7); Mitochondrial carnitine/acylcarnitine carrier protein (SLC25A20, O43772); Long-chain-fatty-acid--CoA ligase 1 (ACSL1, P33121); Acetyl-CoA carboxylase 1 (ACACA, Q13085); Malonyl-CoA decarboxylase, mitochondrial (MLYCD, O95822); Carnitine O-palmitoyltransferase 2, mitochondrial (CPT2, P23786); Carnitine O-acetyltransferase (CRAT, P43155); Transporter

Genes in the diagram
SLC22A5

Compounds and other labels in the diagram
Acetyl-CoA; Adenosine monophosphate; Adenosine triphosphate; Biotin; Carbon dioxide; Coenzyme A; Fatty Acids; L-Acetylcarnitine; L-Carnitine; Magnesium; Malonyl-CoA; Manganese; Pyrophosphate

Pathway: Acylcarnitine Dodec-3-enedioylcarnitine (PW125474)